Protein biosynthesis > organelle machinery > plastidial ribosome > large ribosomal subunit proteome > component psRPL15
Trochodendron aralioides, MapMan bin assignment (PLAZA 5.0)

Identifier: 17.7.2.1.13
Parent bin: Protein biosynthesis > organelle machinery > plastidial ribosome > large ribosomal subunit proteome

Genes assigned to this bin (1):
- TAR629G2706
